MapMan bin: Photosynthesis > photophosphorylation > photosystem I > assembly and maintenance > assembly factor (PPD1)
Species: Tarenaya hassleriana
Database: MapMan bin assignment (PLAZA 5.0)
Identifier: 1.1.4.3.2
Parent bin: Photosynthesis > photophosphorylation > photosystem I > assembly and maintenance

Genes assigned to this bin (1):
- THA.LOC104820562
